Phosphatidylethanolamine biosynthesis in Naematelia encephala

Class: Phospholipid metabolism. Proteins placed by automatic annotation (unreviewed entries).

Sub-pathway: phosphatidylethanolamine from CDP-diacylglycerol
Step 2 of 2: phosphatidylserine decarboxylase (EC 4.1.1.65). Genes: PSD2 (BCR39DRAFT_548143, A0A1Y2AN53), PSD1 (BCR39DRAFT_511742, A0A1Y2BLS2)
  a 1,2-diacyl-sn-glycero-3-phospho-L-serine + H(+) = a 1,2-diacyl-sn-glycero-3-phosphoethanolamine + CO2 [RHEA:20828]

Not placed at a step:
Other members. Genes: BCR39DRAFT_544499 (A0A1Y2ASA0)
